Fatty acid beta-oxidation in Streptomyces alkaliphilus

Class: Lipid metabolism. Proteins placed by automatic annotation (unreviewed entries).

Member: 3-hydroxyacyl-CoA dehydrogenase (EC 1.1.1.35). Genes: FNQ90_15780 (A0A7W3TEU1)
  a (3S)-3-hydroxyacyl-CoA + NAD(+) = a 3-oxoacyl-CoA + NADH + H(+) [RHEA:22432]
